Vreelandella sulfidaeris ATCC BAA-803
=====================================

Carbohydrate-active enzymes of this genome, by CAZy family (locus or protein name [GenBank protein]).
Taxonomy ID: 115553
Lineage: cellular organisms; Bacteria; Pseudomonadati; Pseudomonadota; Gammaproteobacteria; Oceanospirillales; Halomonadaceae; Vreelandella
Glycoside Hydrolases (GH) in 44 proteins; GlycosylTransferases (GT) in 52 proteins; Carbohydrate Esterases (CE) in 4 proteins; Carbohydrate-Binding Modules (CBM) in 6 proteins

GH3 (2): HSBAA_36310 (fragment) [BBI62325.1]; HSBAA_36320 (fragment) [BBI62326.1]
GH13 (16): HSBAA_50690 (fragment) [BBI63763.1]; HSBAA_50720 (fragment) [BBI63766.1]; HSBAA_50870 (fragment) [BBI63781.1]; HSBAA_19540 (fragment) [BBI60648.1]; HSBAA_50760 (fragment) [BBI63770.1]; HSBAA_50820 (fragment) [BBI63776.1]; HSBAA_50700 (fragment) [BBI63764.1]; HSBAA_50790 (fragment) [BBI63773.1]; HSBAA_19550 (fragment) [BBI60649.1]; HSBAA_50830 (fragment) [BBI63777.1]; HSBAA_50710 (fragment) [BBI63765.1]; HSBAA_50800 (fragment) [BBI63774.1]; HSBAA_50770 (fragment) [BBI63771.1]; HSBAA_19530 (fragment) [BBI60647.1]; HSBAA_50840 (fragment) [BBI63778.1]; HSBAA_50810 (fragment) [BBI63775.1]
GH15 (5): HSBAA_09220 (fragment) [BBI59616.1]; HSBAA_09210 (fragment) [BBI59615.1]; HSBAA_09240 (fragment) [BBI59618.1]; HSBAA_09230 (fragment) [BBI59617.1]; HSBAA_PA_2920 (fragment) [BBI65689.1]
GH23 (4): HSBAA_23790 [BBI61073.1]; HSBAA_27160 (fragment) [BBI61410.1]; HSBAA_34250 (fragment) [BBI62119.1]; HSBAA_53190 (MltF) (fragment) [BBI64013.1]
GH23+CBM50 (1): HSBAA_34260 (fragment) [BBI62120.1]
GH24 (1): HSBAA_55620 [BBI64256.1]
GH73 (1): HSBAA_01560 (FlgJ) [BBI58850.1]
GH77 (2): HSBAA_50670 (fragment) [BBI63761.1]; HSBAA_50680 (fragment) [BBI63762.1]
GH103 (3): HSBAA_43650 (MltB) [BBI63059.1]; HSBAA_38000 (fragment) [BBI62494.1]; HSBAA_38010 (fragment) [BBI62495.1]
GH186 (4): HSBAA_15580 (fragment) [BBI60252.1]; HSBAA_15590 (fragment) [BBI60253.1]; HSBAA_08410 (MdoG) [BBI59535.1]; HSBAA_15570 (fragment) [BBI60251.1]
GHnc (2): HSBAA_59760 [BBI64670.1]; HSBAA_PA_3450 [BBI65742.1]
GT1 (2): HSBAA_53240 (fragment) [BBI64018.1]; HSBAA_53250 (fragment) [BBI64019.1]
GT2 (8): HSBAA_08440 (fragment) [BBI59538.1]; HSBAA_00330 [BBI58727.1]; HSBAA_08430 (fragment) [BBI59537.1]; HSBAA_07910 [BBI59485.1]; HSBAA_19270 (fragment) [BBI60621.1]; HSBAA_19280 (fragment) [BBI60622.1]; HSBAA_63630 (fragment) [BBI65057.1]; HSBAA_63790 (fragment) [BBI65073.1]
GT4 (18): HSBAA_09470 (fragment) [BBI59641.1]; HSBAA_16920 (fragment) [BBI60386.1]; HSBAA_00350 (fragment) [BBI58729.1]; HSBAA_44270 (fragment) [BBI63121.1]; HSBAA_03820 (fragment) [BBI59076.1]; HSBAA_03830 (fragment) [BBI59077.1]; HSBAA_09480 (fragment) [BBI59642.1]; HSBAA_28430 (fragment) [BBI61537.1]; HSBAA_15470 (fragment) [BBI60241.1]; HSBAA_00340 (fragment) [BBI58728.1]; HSBAA_44290 (fragment) [BBI63123.1]; HSBAA_15460 (fragment) [BBI60240.1]; HSBAA_44280 (fragment) [BBI63122.1]; HSBAA_00320 [BBI58726.1]; HSBAA_19260 (fragment) [BBI60620.1]; HSBAA_63730 (fragment) [BBI65067.1]; HSBAA_63720 (fragment) [BBI65066.1]; HSBAA_63750 (fragment) [BBI65069.1]
GT5 (3): HSBAA_50620 (fragment) [BBI63756.1]; HSBAA_50630 (fragment) [BBI63757.1]; HSBAA_50610 (fragment) [BBI63755.1]
GT9 (4): HSBAA_00390 (fragment) [BBI58733.1]; HSBAA_00220 (fragment) [BBI58716.1]; HSBAA_00230 (fragment) [BBI58717.1]; HSBAA_PA_0620 (fragment) [BBI65459.1]
GT19 (3): HSBAA_07520 (fragment) [BBI59446.1]; HSBAA_07530 (fragment) [BBI59447.1]; HSBAA_07510 (fragment) [BBI59445.1]
GT28 (4): HSBAA_24730 (fragment) [BBI61167.1]; HSBAA_24740 (fragment) [BBI61168.1]; HSBAA_24750 (fragment) [BBI61169.1]; HSBAA_24760 (fragment) [BBI61170.1]
GT30 (3): HSBAA_00420 (fragment) [BBI58736.1]; HSBAA_00410 (fragment) [BBI58735.1]; HSBAA_00430 (fragment) [BBI58737.1]
GT41 (2): HSBAA_56520 (fragment) [BBI64346.1]; HSBAA_56530 (fragment) [BBI64347.1]
GT51 (2): HSBAA_49150 (MtgA) [BBI63609.1]; HSBAA_10300 (fragment) [BBI59724.1]
GT81 (1): HSBAA_19480 (fragment) [BBI60642.1]
GT119 (1): HSBAA_24720 (fragment) [BBI61166.1]
GT121 (1): HSBAA_63350 (fragment) [BBI65029.1]
CE4 (2): HSBAA_51630 (fragment) [BBI63857.1]; HSBAA_51620 (fragment) [BBI63856.1]
CE11 (2): HSBAA_24870 (fragment) [BBI61181.1]; HSBAA_24860 (fragment) [BBI61180.1]
CBM48+GH13 (3): HSBAA_50860 (fragment) [BBI63780.1]; HSBAA_50640 (fragment) [BBI63758.1]; HSBAA_50750 (fragment) [BBI63769.1]
CBM50 (2): HSBAA_23530 (fragment) [BBI61047.1]; HSBAA_49680 (NlpD) (fragment) [BBI63662.1]